# Nicotinate and nicotinamide metabolism - Candidatus Nitrosotenuis sp. DW1
KEGG pathway niu00760
Organism: Candidatus Nitrosotenuis sp. DW1 (Prokaryotes > Archaea > Nitrososphaerota > Nitrosotenuis)
Projected from a reference pathway through KEGG orthologs, so not all of it need apply to this organism.
Class: Metabolism > Metabolism of cofactors and vitamins

NAD biosynthesis, aspartate => quinolinate => NAD (module M00115, partly present):
(1) L-Aspartate => Iminoaspartate. L-Aspartate + NAD+ <=> Iminoaspartate + NADH + H+ (R07410, EC 1.4.1.21). Catalysed by aspartate dehydrogenase: DSQ19_06970. Alternatively: L-Aspartate + NADP+ <=> Iminoaspartate + NADPH + H+ (R07407, EC 1.4.1.21). Catalysed by aspartate dehydrogenase: DSQ19_06970.
(2) Iminoaspartate => Quinolinate. Quinolinate + 2 H2O + Orthophosphate <=> Iminoaspartate + Glycerone phosphate (R04292, EC 2.5.1.72). Catalysed by quinolinate synthase: DSQ19_06965.
(3) Quinolinate => Nicotinate D-ribonucleotide. Nicotinate D-ribonucleotide + Diphosphate + CO2 <=> Quinolinate + 5-Phospho-alpha-D-ribose 1-diphosphate (R03348, EC 2.4.2.19). Catalysed by nicotinate-nucleotide pyrophosphorylase (carboxylating): nadC (DSQ19_06955).
(4) Nicotinate D-ribonucleotide <=> Deamino-NAD+. ATP + Nicotinate D-ribonucleotide <=> Diphosphate + Deamino-NAD+ (R03005, EC 2.7.7.1). Catalysed by nicotinamide-nucleotide adenylyltransferase: DSQ19_00095.
(5) Deamino-NAD+ => NAD+. ATP + Deamino-NAD+ + Ammonia <=> AMP + Diphosphate + NAD+ (R00189, EC 6.3.1.5). Catalysed by NAD+ synthase: DSQ19_05820.

Further reactions:
* Succinate semialdehyde => Succinate. Succinate semialdehyde + NAD+ + H2O <=> Succinate + NADH + H+ (R00713, EC 1.2.1.16). Catalysed by succinate-semialdehyde dehydrogenase / glutarate-semialdehyde dehydrogenase: DSQ19_04060.
* Succinate semialdehyde => Succinate. Succinate semialdehyde + NADP+ + H2O <=> Succinate + NADPH + H+ (R00714, EC 1.2.1.16, 1.2.1.79). Catalysed by succinate-semialdehyde dehydrogenase / glutarate-semialdehyde dehydrogenase: DSQ19_04060.
* Nicotinamide D-ribonucleotide <=> NAD+. ATP + Nicotinamide D-ribonucleotide <=> Diphosphate + NAD+ (R00137, EC 2.7.7.1). Catalysed by nicotinamide-nucleotide adenylyltransferase: DSQ19_00095.
* NAD+ => NADP+. ATP + NAD+ <=> ADP + NADP+ (R00104, EC 2.7.1.23). Catalysed by NAD+ kinase: DSQ19_02290, DSQ19_05415.
* NAD+ => Nicotinamide. NAD+ + Histone N6-acetyl-L-lysine + H2O <=> Nicotinamide + Histone-L-lysine + O-Acetyl-ADP-ribose + H+ (R10633, EC 2.3.1.286). Catalysed by NAD-dependent protein deacetylase/lipoamidase: DSQ19_10395.
* NAD+ => Nicotinamide. NAD+ + Protein N6-acetyl-L-lysine + H2O <=> Nicotinamide + Protein lysine + O-Acetyl-ADP-ribose + H+ (R10634, EC 2.3.1.286). Catalysed by NAD-dependent protein deacetylase/lipoamidase: DSQ19_10395.
